Glycogen metabolism in Syncephalastrum racemosum

Class: Glycan biosynthesis. Proteins placed by automatic annotation (unreviewed entries).

Other members. Genes: BCR43DRAFT_496256 (A0A1X2H3R5)
